A KEGG organism pathway
Organism: Nocardiopsis dassonvillei (Prokaryotes > Bacteria > Actinomycetota > Nocardiopsis)
Projected from a reference pathway through KEGG orthologs, so not all of it need apply to this organism.

## Reactions
- Succinate + Quinone => Fumarate + Hydroquinone. Quinone + Succinate <=> Hydroquinone + Fumarate (R02164, EC 1.3.5.1). Catalysed by succinate dehydrogenase flavoprotein subunit: Ndas_3922, Ndas_3926; succinate dehydrogenase iron-sulfur subunit: Ndas_3921, Ndas_3927; succinate dehydrogenase cytochrome b subunit: Ndas_3923.
- Ubiquinone + NADH + H+ => Ubiquinol + NAD+. Ubiquinone + NADH + H+ + 4 H+ <=> Ubiquinol + NAD+ + 4 H+ (R11945, EC 7.1.1.2). Catalysed by NADH-quinone oxidoreductase subunit A: Ndas_5053; NADH-quinone oxidoreductase subunit B: Ndas_5054; NADH-quinone oxidoreductase subunit C: Ndas_5055; NADH-quinone oxidoreductase subunit D: Ndas_5056; NADH-quinone oxidoreductase subunit E: Ndas_5057; NADH-quinone oxidoreductase subunit F: Ndas_4112, Ndas_5058; NADH-quinone oxidoreductase subunit G: Ndas_5059; NADH-quinone oxidoreductase subunit H: Ndas_5060; NADH-quinone oxidoreductase subunit I: Ndas_5061; NADH-quinone oxidoreductase subunit J: Ndas_5062; NADH-quinone oxidoreductase subunit K: Ndas_5063; NADH-quinone oxidoreductase subunit L: Ndas_5064; NADH-quinone oxidoreductase subunit M: Ndas_5065; NADH-quinone oxidoreductase subunit N: Ndas_5066.

## Other genes on the map
- Ndas_0075: FAD-dependent pyridine nucleotide-disulfide oxidoreductase [K03885; EC 1.6.5.9]
- Ndas_3258: FAD-dependent pyridine nucleotide-disulfide oxidoreductase [K03885; EC 1.6.5.9]
- Ndas_3133: Rieske (2Fe-2S) iron-sulfur domain protein [K03890; EC 7.1.1.8]
- Ndas_3132: Cytochrome b/b6 domain protein [K03891; EC 7.1.1.8]
- Ndas_3134: cytochrome c class I [K03889; EC 7.1.1.8]
- Ndas_2973: protoheme IX farnesyltransferase [K02257; EC 2.5.1.141]
- Ndas_3148: integral membrane protein [K27109; EC 7.1.1.9]
- Ndas_3135: Cytochrome-c oxidase [K02276; EC 7.1.1.9]
- Ndas_1931: cytochrome c oxidase, subunit I [K02274; EC 7.1.1.9]
- Ndas_3149: cytochrome c oxidase, subunit I [K02274; EC 7.1.1.9]
- Ndas_3150: cytochrome c oxidase, subunit II [K02275; EC 7.1.1.9]
- Ndas_2971: cytochrome oxidase assembly [K02259; EC 1.17.99.9]
- Ndas_0199: cytochrome bd ubiquinol oxidase subunit I [K00425; EC 7.1.1.7]
- Ndas_3602: cytochrome bd ubiquinol oxidase subunit I [K00425; EC 7.1.1.7]
- Ndas_0198: cytochrome d ubiquinol oxidase, subunit II [K00426; EC 7.1.1.7]
- Ndas_3603: cytochrome bd ubiquinol oxidase subunit II [K00426; EC 7.1.1.7]
- Ndas_2322: protein of unknown function DUF1080 [K08738]
- Ndas_0334: ATP synthase F1, alpha subunit [K02111; EC 7.1.2.2, 7.2.2.1]
- Ndas_0336: ATP synthase F1, beta subunit [K02112; EC 7.1.2.2, 7.2.2.1]
- Ndas_0335: ATP synthase F1, gamma subunit [K02115]
- Ndas_0333: ATP synthase F1, delta subunit [K02113]
- Ndas_0337: ATP synthase F1, epsilon subunit [K02114]
- Ndas_0330: ATP synthase F0, A subunit [K02108]
- Ndas_0332: ATP synthase F0, B subunit [K02109]
- Ndas_0331: ATP synthase F0, C subunit [K02110]
- Ndas_4965: Inorganic diphosphatase [K01507; EC 3.6.1.1]
- Ndas_5220: Polyphosphate kinase [K00937; EC 2.7.4.1]

## Compounds on the reference map, across all species
H2O; ATP; NAD+; NADH; Oxygen; ADP; Orthophosphate; Diphosphate; Succinate; FMN; H+; Fumarate; Ubiquinol; Ubiquinone; Cytochrome c; Triphosphate

Name of this pathway: Oxidative phosphorylation - Nocardiopsis dassonvillei
KEGG pathway nda00190
Class: Metabolism > Energy metabolism

## Modules complete in this genome
- NADH:quinone oxidoreductase, prokaryotes (M00144)
- Cytochrome bc1 complex respiratory unit (M00151)
- Cytochrome c oxidase, prokaryotes (M00155)
- F-type ATPase, prokaryotes and chloroplasts (M00157)
